Pyrimidine metabolism in Candidatus Kinetoplastidibacterium crithidiae TCC036E
Subsystem of KBase model GCF_000340825.1, a genome-scale metabolic model of Candidatus Kinetoplastidibacterium crithidiae TCC036E. It holds 26 reactions and 22 genes.
The model file names no subsystems; reactions are grouped by the subsystem or pathway that their identifiers have in BiGG, VMH, KEGG or MetaCyc, so a group may be only a fragment of its pathway.

- ATP + CMP + H+ <-> ADP + CDP in the cytosol. ATP:CMP phosphotransferase (EC 2.7.4.14, 2.7.4.25), encoded by CDEE_RS02225.
- CDP + trdrd -> H2O + dCDP + trdox in the cytosol. 2'-Deoxycytidine diphosphate:oxidized-thioredoxin 2'-oxidoreductase (EC 1.17.4.1), encoded by CDEE_RS03200 or CDEE_RS03195.
- ATP + dCDP <-> ADP + dCTP in the cytosol. ATP:dCDP phosphotransferase (EC 2.7.4.6), encoded by CDEE_RS02070.
- H2O + H+ + dCTP -> NH3 + dUTP in the cytosol. dCTP aminohydrolase (EC 3.5.4.13), encoded by CDEE_RS00450.
- ATP + dUDP <-> ADP + dUTP in the cytosol. ATP:dUDP phosphotransferase (EC 2.7.4.6), encoded by CDEE_RS02070.
- H2O + dUTP -> PPi + 2 H+ + dUMP in the cytosol. dUTP nucleotidohydrolase (EC 3.6.1.19, 3.6.1.23), encoded by CDEE_RS01220.
- H2O + dUMP -> Phosphate + Deoxyuridine in the cytosol. 2'-Deoxyuridine 5'-monophosphate phosphohydrolase (EC 3.1.3.5), encoded by CDEE_RS01410.
- 5-10-Methylenetetrahydrofolate + dUMP -> dTMP + Dihydrofolate in the cytosol. 5,10-Methylenetetrahydrofolate:dUMP C-methyltransferase (EC 2.1.1.45), encoded by CDEE_RS00465.
- ATP + H+ + dTMP <-> ADP + dTDP in the cytosol. ATP:dTMP phosphotransferase (EC 2.7.4.12, 2.7.4.13, 2.7.4.9), encoded by CDEE_RS01790.
- ATP + dTDP <-> ADP + TTP in the cytosol. ATP:dTDP phosphotransferase (EC 2.7.4.6), encoded by CDEE_RS02070.
- ATP + H+ + dCMP <-> ADP + dCDP in the cytosol. ATP:dCMP phosphotransferase (EC 2.7.4.14, 2.7.4.25), encoded by CDEE_RS02225.
- NADPH + H+ + trdox <-> NADP + trdrd in the cytosol. NADPH:oxidized-thioredoxin oxidoreductase (EC 1.6.4.5, 1.8.1.9), encoded by CDEE_RS02695.
- UDP + trdrd -> H2O + dUDP + trdox in the cytosol. 2'-Deoxyuridine 5'-diphosphate:oxidized-thioredoxin 2'-oxidoreductase (EC 1.17.4.1), encoded by CDEE_RS03200 or CDEE_RS03195.
- ATP + CDP <-> ADP + CTP in the cytosol. ATP:CDP phosphotransferase (EC 2.7.4.6), encoded by CDEE_RS02070.
- ATP + NH3 + UTP <-> ADP + Phosphate + CTP + 2 H+ in the cytosol. UTP:ammonia ligase(ADP-forming) (EC 6.3.4.2), encoded by CDEE_RS02315.
- H2O + CTP + H+ -> NH3 + UTP in the cytosol. CTP aminohydrolase (EC 3.5.4.13), encoded by CDEE_RS00450.
- H2O + ATP + L-Glutamine + UTP -> ADP + Phosphate + L-Glutamate + CTP + 2 H+ in the cytosol. UTP:L-glutamine amido-ligase (ADP-forming) (EC 6.3.4.2), encoded by CDEE_RS02315.
- ATP + UDP <-> ADP + UTP in the cytosol. ATP:UDP phosphotransferase (EC 2.7.4.6), encoded by CDEE_RS02070.
- PRPP + Orotate -> PPi + H+ + Orotidylic acid in the cytosol. Orotidine-5'-phosphate:diphosphate phospho-alpha-D-ribosyl-transferase (EC 2.4.2.10), encoded by CDEE_RS03470.
- H+ + Orotidylic acid -> CO2 + UMP in the cytosol. orotidine-5'-phosphate carboxy-lyase (UMP-forming) (EC 4.1.1.23), encoded by CDEE_RS01470.
- ATP + H+ + UMP -> ADP + UDP in the cytosol. ATP:UMP phosphotransferase (EC 2.7.4.14, 2.7.4.22, 2.7.4.4), no gene assigned.
- H2O + S-Dihydroorotate <-> H+ + N-Carbamoyl-L-aspartate in the cytosol. (S)-Dihydroorotate amidohydrolase (EC 3.5.2.3), encoded by CDEE_RS02990.
- ITP + Cytidine <-> CMP + H+ + IDP in the cytosol. ITP:cytidine 5'-phosphotransferase (EC 2.7.1.48), encoded by CDEE_RS02225.
- Uracil + ribose-5-phosphate -> H2O + Pseudouridine 5'-phosphate in the cytosol. uracil hydro-lyase (adding D-ribose 5-phosphate;pseudouridine-5'-phosphate-forming) (EC 3.2.-.-, 4.2.1.70), encoded by (CDEE_RS02140 and CDEE_RS01185) or (CDEE_RS02265 and CDEE_RS02435 and CDEE_RS02165).
- H2O + 2 ATP + L-Glutamine + H2CO3 -> 2 ADP + Phosphate + L-Glutamate + 2 H+ + Carbamoylphosphate in the cytosol. hydrogen-carbonate:L-glutamine amido-ligase (ADP-forming, carbamate-phosphorylating) (EC 6.3.5.5), encoded by CDEE_RS00725 and CDEE_RS00720.
- L-Aspartate + Carbamoylphosphate -> Phosphate + H+ + N-Carbamoyl-L-aspartate in the cytosol. Carbamoyl-phosphate:L-aspartate carbamoyltransferase (EC 2.1.3.2), encoded by CDEE_RS01100.